One subsystem of EMBL GEMs Acinetobacter boissieri ANC 4422, a genome-scale metabolic model of Acinetobacter boissieri ANC 4422: 12 reactions and 3 genes.
The model file names no subsystems; reactions are grouped by the subsystem or pathway that their identifiers have in BiGG, VMH, KEGG or MetaCyc, so a group may be only a fragment of its pathway.

- L-Glutamate + 2 Oxoadipate ⇌ 2-Oxoglutarate + L 2 Aminoadipate in the cytosol. 2 aminoadipate transaminase (EC 2.6.1.39), no gene assigned.
- 2-Oxoglutarate + D-Lysine ⇌ D-Glutamate + 6-Amino-2-oxohexanoate in the cytosol. D Lysine2 oxoglutarate aminotransferase, encoded by WP_092748040.1.
- 6-Amino-2-oxohexanoate ⇌ H2O + Delta1-Piperideine-2-carboxylate in the cytosol. PPD2CSPp spontaneous cyclization reaction, no gene assigned.
- H+ + NADPH + Delta1-Piperideine-2-carboxylate → NADP+ + L-Pipecolate in the cytosol. L PipecolateNADP 2 oxidoreductase (EC 1.5.1.21), no gene assigned.
- O2 + L-Pipecolate → H+ + Hydrogen peroxide + 2,3,4,5-Tetrahydropyridine-2-carboxylate in the cytosol. L Pipecolateoxygen 1 6 oxidoreductase (EC 1.5.3.7), no gene assigned.
- H+ + H2O + 2,3,4,5-Tetrahydropyridine-2-carboxylate ⇌ L 2 Aminoadipate 6 semialdehyde in the cytosol. AAPSAS (EC 1.2.1.31, 1.4.1.18), no gene assigned.
- H2O + NAD+ + L 2 Aminoadipate 6 semialdehyde → 2 H+ + NADH + L 2 Aminoadipate in the cytosol. L-aminoadipate-semialdehyde dehydrogenase (NADH) (EC 1.2.1.31), no gene assigned.
- Pyruvate + D-Lysine ⇌ D-Alanine + 6-Amino-2-oxohexanoate in the cytosol. D Lysinepyruvate aminotransferase, encoded by WP_092748040.1.
- L-Lysine ⇌ D-Lysine in the cytosol. Lysine racemase (EC 5.1.1.9), no gene assigned.
- H+ + 2 Oxoadipate + Lipoamide → CO2 + S-Glutaryldihydrolipoamide in the cytosol. 2 Oxoadipatelipoamde 2 oxidoreductase decarboxylating and acceptor succinylating (EC 1.2.4.2), encoded by WP_092747920.1.
- CoA + S-Glutaryldihydrolipoamide → Dihydrolipoamide + Glutaryl-CoA in the cytosol. Glutaryl CoAdihydrolipoamide S succinyltransferase (EC 2.3.1.61), encoded by WP_092747918.1.
- FAD + H+ + Glutaryl-CoA → Crotonoyl-CoA + CO2 + FADH2 in the cytosol. Glutaryl-CoA dehydrogenase (citosol) (EC 1.3.99.7), no gene assigned.

Subsystem: Lysine metabolism